Target: A6K145
Organism: Rattus norvegicus (translated from human by orthology)
Identifier: A6K145

Regulation collected from pathway and interaction resources:
A0A0G2JSI8 induces transcription of A6K145 [DoRothEA-A, DoRothEA-reviews, HTRIdb, ReMap, DoRothEA confidence A; PMID 20610535]
E2f4 regulates transcription of A6K145 [HTRIdb; PMID 17531812]
Foxp3 regulates transcription of A6K145 [HTRIdb; PMID 20554955]
Zfp263 regulates transcription of A6K145 [ENCODE-proximal, HOCOMOCO, JASPAR, PAZAR, DoRothEA confidence C; PMID 19887448]